MapMan bin: Protein homeostasis > ubiquitin-proteasome system > ubiquitin-fold protein deconjugation > SUMO deconjugation > protease (ELS)
Species: Cucumis sativus
Database: MapMan bin assignment (MapMan store resource 536)
Identifier: 19.2.3.2.1
Parent bin: Protein homeostasis > ubiquitin-proteasome system > ubiquitin-fold protein deconjugation > SUMO deconjugation

Genes assigned to this bin (1):
- csav3_6g022290
